MapMan bin: Amino acid metabolism > biosynthesis > pyruvate family > alanine
Species: Brachypodium distachyon
Database: MapMan bin assignment (PLAZA 5.0)
Identifier: 4.1.3.1
Parent bin: Amino acid metabolism > biosynthesis > pyruvate family
Child terms with annotated genes: Amino acid metabolism > biosynthesis > pyruvate family > alanine > alanine aminotransferase (4)

Amino acid metabolism > biosynthesis > pyruvate family > alanine > alanine aminotransferase (4):
LOC100824435, LOC100825019, LOC100825995, LOC100842828
